Pathway: Streptomycin biosynthesis - Parabacteroides faecis
KEGG pathway pfai00521
Organism: Parabacteroides faecis (Prokaryotes > Bacteria > Bacteroidota > Parabacteroides)
The steps and any description are KEGG's general ones. This genome's genes are matched to them by orthology.
Class: Metabolism > Biosynthesis of other secondary metabolites

Streptomycin is an aminocyclitol-aminoglycoside antibiotic produced by Streptomyces griseus. Streptomycin consists of aminocyclitol (streptidine), 6-deoxyhexose (streptose), and N-methyl-L-glucosamine moieties, which are formed by independent biosynthetic pathways. All of the moieties are derived from D-glucose. The streptidine moiety is synthesized via myo-inositol, which is then oxidized at C-1 and transaminated to give scyllo-inosamine. After phosphorylation, the compound is transamidinated by arginine. The same procedure is repeated at the C-3 position. The streptose moiety is made from D-glucose via a dTDP-glucose pathway. The exact biosynthetic route for the N-methyl-L-glucosamine moiety is unknown, though the biosynthetic gene cluster have been proposed.

## dTDP-L-Rha biosynthesis, Glc-1P => dTDP-L-Rha (module M00793, complete in this genome)
1) D-Glucose 1-phosphate => dTDP-glucose. dTTP + D-Glucose 1-phosphate <=> Diphosphate + dTDP-glucose (R02328, EC 2.7.7.24). Catalysed by glucose-1-phosphate thymidylyltransferase: rfbA (NXY11_06680).
2) dTDP-glucose => dTDP-4-oxo-6-deoxy-D-glucose. dTDP-glucose <=> dTDP-4-oxo-6-deoxy-D-glucose + H2O (R06513, EC 4.2.1.46). Catalysed by dTDP-glucose 4,6-dehydratase: rfbB (NXY11_04740).
3) dTDP-4-oxo-6-deoxy-D-glucose <=> dTDP-4-dehydro-beta-L-rhamnose (R06514, EC 5.1.3.13). Catalysed by dTDP-4-dehydrorhamnose 3,5-epimerase: rfbC (NXY11_13140), rfbC (NXY11_04735).
4) dTDP-4-dehydro-beta-L-rhamnose => dTDP-L-rhamnose. dTDP-L-rhamnose + NADP+ <=> dTDP-4-dehydro-beta-L-rhamnose + NADPH + H+ (R02777, EC 1.1.1.133). Catalysed by dTDP-4-dehydrorhamnose reductase: rfbD (NXY11_23495), rfbD (NXY11_25055).

## Further reactions
  D-Glucose 1-phosphate <=> D-Glucose 6-phosphate (R08639, EC 5.4.2.2). Catalysed by phosphoglucomutase: NXY11_00700.
  D-Glucose 6-phosphate <=> 1D-myo-Inositol 3-phosphate (R07324, EC 5.5.1.4). Catalysed by myo-inositol-1-phosphate synthase: NXY11_11680.
  1D-myo-Inositol 3-phosphate => myo-Inositol. 1D-myo-Inositol 3-phosphate + H2O <=> myo-Inositol + Orthophosphate (R01187, EC 3.1.3.25). Catalysed by myo-inositol-1(or 4)-monophosphatase: NXY11_24580.
  myo-Inositol => 2,4,6/3,5-Pentahydroxycyclohexanone. myo-Inositol + NAD+ <=> 2,4,6/3,5-Pentahydroxycyclohexanone + NADH + H+ (R01183, EC 1.1.1.18). Catalysed by myo-inositol 2-dehydrogenase / D-chiro-inositol 1-dehydrogenase: NXY11_03980.
  D-Glucose => D-Glucose 6-phosphate. ATP + D-Glucose <=> ADP + D-Glucose 6-phosphate (R00299, EC 2.7.1.1, 2.7.1.2). Catalysed by hexokinase: NXY11_23470; glucokinase: NXY11_16385, NXY11_02425.

## Compounds on the reference map, across all species
D-Glucose; D-Glucose 6-phosphate; D-Glucose 1-phosphate; myo-Inositol; Streptomycin; dTDP-4-dehydro-beta-L-rhamnose; 2,4,6/3,5-Pentahydroxycyclohexanone; dTDP-glucose; Streptidine 6-phosphate; Streptomycin 6-phosphate; 1-Amino-1-deoxy-scyllo-inositol; Dihydrostreptomycin 6-phosphate; 1-Amino-1-deoxy-scyllo-inositol 4-phosphate; 1-Guanidino-1-deoxy-scyllo-inositol 4-phosphate; 1D-1-Guanidino-3-amino-1,3-dideoxy-scyllo-inositol; dTDP-L-rhamnose; dTDP-L-dihydrostreptose; 1D-myo-Inositol 3-phosphate; 1-Guanidino-1-deoxy-scyllo-inositol; 1D-1-Guanidino-1-deoxy-3-dehydro-scyllo-inositol; O-(1->4)-alpha-L-Dihydrostreptosyl-streptidine 6-phosphate; NDP-N-methyl-L-glucosamine; N1-Amidinostreptamine 6-phosphate; dTDP-4-oxo-6-deoxy-D-glucose

## Modules complete in this genome
  dTDP-L-Rha biosynthesis, Glc-1P => dTDP-L-Rha (M00793)

## Related pathways
  Polyketide sugar unit biosynthesis; Neomycin, kanamycin and gentamicin biosynthesis
